Isopentenyl diphosphate biosynthesis via mevalonate pathway in Lactobacillus porci

Class: Isoprenoid biosynthesis. Proteins placed by automatic annotation (unreviewed entries).

Other members. Genes: FYJ62_05850 (A0A6A8MEF6), mvk (FYJ62_05840, A0A6A8MEF9)
